Organism: Petunia axillaris
Source: MapMan bin assignment (PLAZA 5.0)

Genes assigned to this bin (1):
- Peaxi162Scf00421g00412

MapMan bin: Protein biosynthesis > organelle machinery > mitochondrial ribosome > small ribosomal subunit proteome > component mtRPS13 or psRPS13
Identifier: 17.7.1.2.11
Parent bin: Protein biosynthesis > organelle machinery > mitochondrial ribosome > small ribosomal subunit proteome
